Organism: Corynebacterium comes. Proteins placed by automatic annotation (unreviewed entries).

Member: cytochrome-c oxidase (EC 7.1.1.9). Genes: ctaD (CETAM_10940, A0A6B8VZ03)
  4 Fe(II)-[cytochrome c] + O2 + 8 H(+)(in) = 4 Fe(III)-[cytochrome c] + 2 H2O + 4 H(+)(out) [RHEA:11436]

Pathway: oxidative phosphorylation (energy metabolism) in Corynebacterium comes.
